A KEGG organism pathway
Organism: Rossellomorea sp. y25 (Prokaryotes > Bacteria > Bacilli > Rossellomorea)
Derived from the reference map by orthology, which does not show that the pathway is active here.

## Reaction sequence 1
Step 1: L-Serine => O-Acetyl-L-serine. L-Serine + Acetyl-CoA <=> O-Acetyl-L-serine + CoA (R00586, EC 2.3.1.30). Catalysed by serine O-acetyltransferase: cysE (V2W31_00625).
Step 2: O-Acetyl-L-serine + Hydrogen sulfide => L-Cysteine. O-Acetyl-L-serine + Hydrogen sulfide <=> L-Cysteine + Acetate (R00897, EC 2.5.1.47). Catalysed by cysteine synthase: cysK (V2W31_00455), cysK (V2W31_18245).

## Reaction sequence 2 (genes listed for only part of it)
Step 1: Sulfate <=> Adenylyl sulfate. ATP + Sulfate <=> Diphosphate + Adenylyl sulfate (R00529, EC 2.7.7.4). Catalysed by sulfate adenylyltransferase: sat (V2W31_12235).
Step 2: Adenylyl sulfate => 3'-Phosphoadenylyl sulfate. ATP + Adenylyl sulfate <=> ADP + 3'-Phosphoadenylyl sulfate (R00509, EC 2.7.1.25). Catalysed by adenylylsulfate kinase: cysC (V2W31_12230).
Step 3: 3'-Phosphoadenylyl sulfate => Sulfite. Thioredoxin + 3'-Phosphoadenylyl sulfate <=> Thioredoxin disulfide + Sulfite + Adenosine 3',5'-bisphosphate (R02021, EC 1.8.4.8). Catalysed by phosphoadenosine phosphosulfate reductase: V2W31_12245.
Step 4: Sulfite <=> Hydrogen sulfide. Reaction R00858 or R00859. No gene is listed for this step.

## Further reactions
* 3'-Phosphoadenylyl sulfate => Adenylyl sulfate. 3'-Phosphoadenylyl sulfate + H2O <=> Adenylyl sulfate + Orthophosphate (R00508, EC 3.1.3.7). Catalysed by bifunctional oligoribonuclease and PAP phosphatase NrnA: V2W31_17485.
* O-Succinyl-L-homoserine + Hydrogen sulfide => Succinate + L-Homocysteine. O-Succinyl-L-homoserine + Hydrogen sulfide <=> L-Homocysteine + Succinate (R01288, EC 2.5.1.48). Catalysed by cystathionine gamma-synthase: V2W31_10675.
* L-Homocysteine => Hydrogen sulfide. L-Homocysteine + H2O <=> Hydrogen sulfide + Ammonia + 2-Oxobutanoate (R01283, EC 4.4.1.2). Catalysed by cystathionine gamma-lyase / homocysteine desulfhydrase: V2W31_15735.
* Thiosulfate => Sulfite. Thiosulfate + Cyanide ion <=> Sulfite + Thiocyanate (R01931, EC 2.8.1.1). Catalysed by thiosulfate/3-mercaptopyruvate sulfurtransferase: V2W31_13805.
* L-Homoserine => O-Succinyl-L-homoserine. Succinyl-CoA + L-Homoserine <=> CoA + O-Succinyl-L-homoserine (R01777, EC 2.3.1.46). Catalysed by homoserine O-acetyltransferase/O-succinyltransferase: V2W31_20210.

## Other genes on the map
* V2W31_20845: aliphatic sulfonate ABC transporter substrate-binding protein [K15553]
* V2W31_20840: ABC transporter permease [K15554]
* V2W31_20835: ABC transporter ATP-binding protein [K15555; EC 7.6.2.14]

This pathway is Sulfur metabolism - Rossellomorea sp. y25.
KEGG pathway ross00920
Class: Metabolism > Energy metabolism

## Modules complete in this genome
* Cysteine biosynthesis, serine => cysteine (M00021)
